Regulon: evm_27.TU.AmTr_v1.0_scaffold00006.302 targets
Species: Amborella trichopoda
Database: PlantRegMap
Method: promoter scan with the factor's binding motif, no further support

Genes with the motif in their promoter (218):
evm_27.TU.AmTr_v1.0_scaffold00131.14, evm_27.TU.AmTr_v1.0_scaffold00039.81, evm_27.TU.AmTr_v1.0_scaffold00003.166, evm_27.TU.AmTr_v1.0_scaffold00029.368, evm_27.TU.AmTr_v1.0_scaffold00037.27, evm_27.TU.AmTr_v1.0_scaffold00003.281, evm_27.TU.AmTr_v1.0_scaffold00065.129, evm_27.TU.AmTr_v1.0_scaffold00214.3, evm_27.TU.AmTr_v1.0_scaffold00003.398, evm_27.TU.AmTr_v1.0_scaffold00049.242, evm_27.TU.AmTr_v1.0_scaffold00022.85, evm_27.TU.AmTr_v1.0_scaffold00016.338, evm_27.TU.AmTr_v1.0_scaffold00018.16, evm_27.TU.AmTr_v1.0_scaffold00043.82, evm_27.TU.AmTr_v1.0_scaffold00027.85, evm_27.TU.AmTr_v1.0_scaffold03871.1, evm_27.TU.AmTr_v1.0_scaffold00001.5, evm_27.TU.AmTr_v1.0_scaffold00032.107, evm_27.TU.AmTr_v1.0_scaffold00177.18, evm_27.TU.AmTr_v1.0_scaffold00010.205, evm_27.TU.AmTr_v1.0_scaffold00002.652, evm_27.TU.AmTr_v1.0_scaffold00072.94, evm_27.TU.AmTr_v1.0_scaffold00049.210, evm_27.TU.AmTr_v1.0_scaffold00062.167, evm_27.TU.AmTr_v1.0_scaffold00077.59,
evm_27.TU.AmTr_v1.0_scaffold00035.6, evm_27.TU.AmTr_v1.0_scaffold00059.99, evm_27.TU.AmTr_v1.0_scaffold00169.12, evm_27.TU.AmTr_v1.0_scaffold00038.214, evm_27.TU.AmTr_v1.0_scaffold00407.1, evm_27.TU.AmTr_v1.0_scaffold00074.9, evm_27.TU.AmTr_v1.0_scaffold00035.29, evm_27.TU.AmTr_v1.0_scaffold00004.19, evm_27.TU.AmTr_v1.0_scaffold00063.97, evm_27.TU.AmTr_v1.0_scaffold00019.274, evm_27.TU.AmTr_v1.0_scaffold00053.133, evm_27.TU.AmTr_v1.0_scaffold00007.75, evm_27.TU.AmTr_v1.0_scaffold00077.230, evm_27.TU.AmTr_v1.0_scaffold00058.191, evm_27.TU.AmTr_v1.0_scaffold00226.3, evm_27.TU.AmTr_v1.0_scaffold00194.19, evm_27.TU.AmTr_v1.0_scaffold00024.124, evm_27.TU.AmTr_v1.0_scaffold00052.17, evm_27.TU.AmTr_v1.0_scaffold00019.58, evm_27.TU.AmTr_v1.0_scaffold00012.266, evm_27.TU.AmTr_v1.0_scaffold00045.340, evm_27.TU.AmTr_v1.0_scaffold00077.127, evm_27.TU.AmTr_v1.0_scaffold00066.104, evm_27.TU.AmTr_v1.0_scaffold00012.326, evm_27.TU.AmTr_v1.0_scaffold00059.70,
evm_27.TU.AmTr_v1.0_scaffold00024.253, evm_27.TU.AmTr_v1.0_scaffold00089.91, evm_27.TU.AmTr_v1.0_scaffold00076.79, evm_27.TU.AmTr_v1.0_scaffold00194.14, evm_27.TU.AmTr_v1.0_scaffold00027.128, evm_27.TU.AmTr_v1.0_scaffold00095.60, evm_27.TU.AmTr_v1.0_scaffold00059.63, evm_27.TU.AmTr_v1.0_scaffold00044.73, evm_27.TU.AmTr_v1.0_scaffold00019.132, evm_27.TU.AmTr_v1.0_scaffold00049.90, evm_27.TU.AmTr_v1.0_scaffold00077.172, evm_27.TU.AmTr_v1.0_scaffold00120.56, evm_27.TU.AmTr_v1.0_scaffold00077.137, evm_27.TU.AmTr_v1.0_scaffold00025.338, evm_27.TU.AmTr_v1.0_scaffold00086.73, evm_27.TU.AmTr_v1.0_scaffold00023.199, evm_27.TU.AmTr_v1.0_scaffold00045.290, evm_27.TU.AmTr_v1.0_scaffold00001.304, evm_27.TU.AmTr_v1.0_scaffold00099.91, evm_27.TU.AmTr_v1.0_scaffold00056.221, evm_27.TU.AmTr_v1.0_scaffold00070.121, evm_27.TU.AmTr_v1.0_scaffold00115.6, evm_27.TU.AmTr_v1.0_scaffold00033.3, evm_27.TU.AmTr_v1.0_scaffold00113.22, evm_27.TU.AmTr_v1.0_scaffold00005.23,
evm_27.TU.AmTr_v1.0_scaffold00067.16, evm_27.TU.AmTr_v1.0_scaffold00049.248, evm_27.TU.AmTr_v1.0_scaffold00033.259, evm_27.TU.AmTr_v1.0_scaffold00016.378, evm_27.TU.AmTr_v1.0_scaffold00015.47, evm_27.TU.AmTr_v1.0_scaffold00014.43, evm_27.TU.AmTr_v1.0_scaffold00014.25, evm_27.TU.AmTr_v1.0_scaffold00925.1, evm_27.TU.AmTr_v1.0_scaffold00010.278, evm_27.TU.AmTr_v1.0_scaffold00103.104, evm_27.TU.AmTr_v1.0_scaffold00092.102, evm_27.TU.AmTr_v1.0_scaffold00003.400, evm_27.TU.AmTr_v1.0_scaffold00075.15, evm_27.TU.AmTr_v1.0_scaffold00014.47, evm_27.TU.AmTr_v1.0_scaffold00069.106, evm_27.TU.AmTr_v1.0_scaffold00029.337, evm_27.TU.AmTr_v1.0_scaffold00108.41, evm_27.TU.AmTr_v1.0_scaffold00027.115, evm_27.TU.AmTr_v1.0_scaffold00002.287, evm_27.TU.AmTr_v1.0_scaffold00338.1, evm_27.TU.AmTr_v1.0_scaffold00038.211, evm_27.TU.AmTr_v1.0_scaffold00079.58, evm_27.TU.AmTr_v1.0_scaffold00003.74, evm_27.TU.AmTr_v1.0_scaffold00010.73, evm_27.TU.AmTr_v1.0_scaffold00004.167,
evm_27.TU.AmTr_v1.0_scaffold00006.158, evm_27.TU.AmTr_v1.0_scaffold00129.95, evm_27.TU.AmTr_v1.0_scaffold00079.83, evm_27.TU.AmTr_v1.0_scaffold04988.1, evm_27.TU.AmTr_v1.0_scaffold05220.1, evm_27.TU.AmTr_v1.0_scaffold00029.181, evm_27.TU.AmTr_v1.0_scaffold00050.62, evm_27.TU.AmTr_v1.0_scaffold00072.4, evm_27.TU.AmTr_v1.0_scaffold00024.149, evm_27.TU.AmTr_v1.0_scaffold00036.161, evm_27.TU.AmTr_v1.0_scaffold00021.259, evm_27.TU.AmTr_v1.0_scaffold00012.227, evm_27.TU.AmTr_v1.0_scaffold00172.9, evm_27.TU.AmTr_v1.0_scaffold00086.92, evm_27.TU.AmTr_v1.0_scaffold00045.156, evm_27.TU.AmTr_v1.0_scaffold00025.302, evm_27.TU.AmTr_v1.0_scaffold00055.82, evm_27.TU.AmTr_v1.0_scaffold00010.114, evm_27.TU.AmTr_v1.0_scaffold00086.93, evm_27.TU.AmTr_v1.0_scaffold00022.400, evm_27.TU.AmTr_v1.0_scaffold00077.44, evm_27.TU.AmTr_v1.0_scaffold00005.60, evm_27.TU.AmTr_v1.0_scaffold00028.35, evm_27.TU.AmTr_v1.0_scaffold00036.109, evm_27.TU.AmTr_v1.0_scaffold00057.123,
evm_27.TU.AmTr_v1.0_scaffold00142.59, evm_27.TU.AmTr_v1.0_scaffold00036.130, evm_27.TU.AmTr_v1.0_scaffold00001.165, evm_27.TU.AmTr_v1.0_scaffold00055.35, evm_27.TU.AmTr_v1.0_scaffold00085.102, evm_27.TU.AmTr_v1.0_scaffold00009.431, evm_27.TU.AmTr_v1.0_scaffold00110.106, evm_27.TU.AmTr_v1.0_scaffold01775.2, evm_27.TU.AmTr_v1.0_scaffold00028.49, evm_27.TU.AmTr_v1.0_scaffold00002.165, evm_27.TU.AmTr_v1.0_scaffold00067.65, evm_27.TU.AmTr_v1.0_scaffold00010.467, evm_27.TU.AmTr_v1.0_scaffold00202.13, evm_27.TU.AmTr_v1.0_scaffold00033.62, evm_27.TU.AmTr_v1.0_scaffold00007.69, evm_27.TU.AmTr_v1.0_scaffold00153.38, evm_27.TU.AmTr_v1.0_scaffold00032.23, evm_27.TU.AmTr_v1.0_scaffold00010.194, evm_27.TU.AmTr_v1.0_scaffold00073.60, evm_27.TU.AmTr_v1.0_scaffold00159.31, evm_27.TU.AmTr_v1.0_scaffold00194.13, evm_27.TU.AmTr_v1.0_scaffold00089.99, evm_27.TU.AmTr_v1.0_scaffold00033.145, evm_27.TU.AmTr_v1.0_scaffold00001.507, evm_27.TU.AmTr_v1.0_scaffold00101.31,
evm_27.TU.AmTr_v1.0_scaffold00030.143, evm_27.TU.AmTr_v1.0_scaffold00099.153, evm_27.TU.AmTr_v1.0_scaffold00050.59, evm_27.TU.AmTr_v1.0_scaffold00024.258, evm_27.TU.AmTr_v1.0_scaffold00028.128, evm_27.TU.AmTr_v1.0_scaffold00025.212, evm_27.TU.AmTr_v1.0_scaffold00022.90, evm_27.TU.AmTr_v1.0_scaffold00023.244, evm_27.TU.AmTr_v1.0_scaffold00017.104, evm_27.TU.AmTr_v1.0_scaffold00020.110, evm_27.TU.AmTr_v1.0_scaffold00041.194, evm_27.TU.AmTr_v1.0_scaffold00091.28, evm_27.TU.AmTr_v1.0_scaffold00022.323, evm_27.TU.AmTr_v1.0_scaffold03682.1, evm_27.TU.AmTr_v1.0_scaffold00012.304, evm_27.TU.AmTr_v1.0_scaffold00057.265, evm_27.TU.AmTr_v1.0_scaffold01062.1, evm_27.TU.AmTr_v1.0_scaffold00099.108, evm_27.TU.AmTr_v1.0_scaffold00022.1, evm_27.TU.AmTr_v1.0_scaffold00135.14, evm_27.TU.AmTr_v1.0_scaffold00007.63, evm_27.TU.AmTr_v1.0_scaffold00019.318, evm_27.TU.AmTr_v1.0_scaffold00041.110, evm_27.TU.AmTr_v1.0_scaffold00017.87, evm_27.TU.AmTr_v1.0_scaffold00077.148,
evm_27.TU.AmTr_v1.0_scaffold00095.127, evm_27.TU.AmTr_v1.0_scaffold00077.140, evm_27.TU.AmTr_v1.0_scaffold00144.16, evm_27.TU.AmTr_v1.0_scaffold00049.206, evm_27.TU.AmTr_v1.0_scaffold00024.272, evm_27.TU.AmTr_v1.0_scaffold00122.36, evm_27.TU.AmTr_v1.0_scaffold00182.29, evm_27.TU.AmTr_v1.0_scaffold00169.38, evm_27.TU.AmTr_v1.0_scaffold00002.572, evm_27.TU.AmTr_v1.0_scaffold00029.317, evm_27.TU.AmTr_v1.0_scaffold00046.46, evm_27.TU.AmTr_v1.0_scaffold00007.76, evm_27.TU.AmTr_v1.0_scaffold00038.213, evm_27.TU.AmTr_v1.0_scaffold00129.25, evm_27.TU.AmTr_v1.0_scaffold00104.62, evm_27.TU.AmTr_v1.0_scaffold00016.147, evm_27.TU.AmTr_v1.0_scaffold00010.115, evm_27.TU.AmTr_v1.0_scaffold00297.1, evm_27.TU.AmTr_v1.0_scaffold00008.5, evm_27.TU.AmTr_v1.0_scaffold00021.195, evm_27.TU.AmTr_v1.0_scaffold00218.1, evm_27.TU.AmTr_v1.0_scaffold00004.257, evm_27.TU.AmTr_v1.0_scaffold00053.31, evm_27.TU.AmTr_v1.0_scaffold00056.14, evm_27.TU.AmTr_v1.0_scaffold00015.72,
evm_27.TU.AmTr_v1.0_scaffold00039.229, evm_27.TU.AmTr_v1.0_scaffold00074.2, evm_27.TU.AmTr_v1.0_scaffold00130.5, evm_27.TU.AmTr_v1.0_scaffold00056.187, evm_27.TU.AmTr_v1.0_scaffold05149.1, evm_27.TU.AmTr_v1.0_scaffold00016.284, evm_27.TU.AmTr_v1.0_scaffold00071.185, evm_27.TU.AmTr_v1.0_scaffold00005.105, evm_27.TU.AmTr_v1.0_scaffold00027.81, evm_27.TU.AmTr_v1.0_scaffold00060.87, evm_27.TU.AmTr_v1.0_scaffold00016.377, evm_27.TU.AmTr_v1.0_scaffold00102.13, evm_27.TU.AmTr_v1.0_scaffold00210.7, evm_27.TU.AmTr_v1.0_scaffold00131.26, evm_27.TU.AmTr_v1.0_scaffold00058.164, evm_27.TU.AmTr_v1.0_scaffold00070.105, evm_27.TU.AmTr_v1.0_scaffold00024.87, evm_27.TU.AmTr_v1.0_scaffold00021.297
